Pathway: Carbon fixation in photosynthetic organisms - Diaphorobacter nitroreducens
KEGG pathway dpy00710
Organism: Diaphorobacter nitroreducens (Prokaryotes > Bacteria > Betaproteobacteria > Diaphorobacter)
Genes are placed on KEGG's reference pathway by orthology. The organism may not use every step.
Class: Metabolism > Energy metabolism

## CAM (Crassulacean acid metabolism), dark (module M00168, complete in this genome)
1) Phosphoenolpyruvate + CO2 => Oxaloacetate. Orthophosphate + Oxaloacetate <=> H2O + Phosphoenolpyruvate + CO2 (R00345, EC 4.1.1.31). Catalysed by phosphoenolpyruvate carboxylase: BA022_01815.
2) Oxaloacetate => (S)-Malate. (S)-Malate + NAD+ <=> Oxaloacetate + NADH + H+ (R00342, EC 1.1.1.37). Catalysed by malate dehydrogenase: BA022_02280.

## Reductive pentose phosphate cycle (Calvin cycle) (module M00165, partly present)
1) CO2 + D-Ribulose 1,5-bisphosphate => 3-Phospho-D-glycerate. Reaction R00024. No gene is listed for this step.
2) 3-Phospho-D-glycerate => 3-Phospho-D-glyceroyl phosphate. ATP + 3-Phospho-D-glycerate <=> ADP + 3-Phospho-D-glyceroyl phosphate (R01512, EC 2.7.2.3). Catalysed by phosphoglycerate kinase: BA022_15380.
3) 3-Phospho-D-glyceroyl phosphate => D-Glyceraldehyde 3-phosphate. D-Glyceraldehyde 3-phosphate + Orthophosphate + NAD+ <=> 3-Phospho-D-glyceroyl phosphate + NADH + H+ (R01061, EC 1.2.1.12). Catalysed by glyceraldehyde 3-phosphate dehydrogenase (phosphorylating): BA022_16040.
4) D-Glyceraldehyde 3-phosphate <=> Glycerone phosphate (R01015, EC 5.3.1.1). Catalysed by triosephosphate isomerase (TIM): BA022_10440.
5) D-Glyceraldehyde 3-phosphate + Glycerone phosphate => D-Fructose 1,6-bisphosphate. D-Fructose 1,6-bisphosphate <=> Glycerone phosphate + D-Glyceraldehyde 3-phosphate (R01068, EC 4.1.2.13). Catalysed by fructose-bisphosphate aldolase, class II: BA022_16070.
6) D-Fructose 1,6-bisphosphate => D-Fructose 6-phosphate. D-Fructose 1,6-bisphosphate + H2O <=> D-Fructose 6-phosphate + Orthophosphate (R00762, EC 3.1.3.11). Catalysed by fructose-1,6-bisphosphatase I: BA022_02440.
7) D-Fructose 6-phosphate + D-Glyceraldehyde 3-phosphate <=> D-Erythrose 4-phosphate + D-Xylulose 5-phosphate (R01067, EC 2.2.1.1). Catalysed by transketolase: BA022_16045.
8) D-Erythrose 4-phosphate + Glycerone phosphate => Sedoheptulose 1,7-bisphosphate. Sedoheptulose 1,7-bisphosphate <=> Glycerone phosphate + D-Erythrose 4-phosphate (R01829, EC 4.1.2.13). Catalysed by fructose-bisphosphate aldolase, class II: BA022_16070.
9) From the product of step 7: D-Erythrose 4-phosphate + D-Fructose 6-phosphate => Sedoheptulose 7-phosphate + D-Glyceraldehyde 3-phosphate. Sedoheptulose 7-phosphate + D-Glyceraldehyde 3-phosphate <=> D-Erythrose 4-phosphate + D-Fructose 6-phosphate (R08575, EC 2.2.1.2). Catalysed by transaldolase: BA022_11345.
10) From the product of step 8: Sedoheptulose 1,7-bisphosphate => Sedoheptulose 7-phosphate. Reaction R01845. No gene is listed for this step.
11) Sedoheptulose 7-phosphate + D-Glyceraldehyde 3-phosphate <=> D-Ribose 5-phosphate + D-Xylulose 5-phosphate (R01641, EC 2.2.1.1). Catalysed by transketolase: BA022_16045.
12) D-Ribose 5-phosphate <=> D-Ribulose 5-phosphate (R01056, EC 5.3.1.6). Catalysed by ribose 5-phosphate isomerase A: BA022_05835.
13) From the product of step 11: D-Xylulose 5-phosphate => D-Ribulose 5-phosphate. D-Ribulose 5-phosphate <=> D-Xylulose 5-phosphate (R01529, EC 5.1.3.1). Catalysed by ribulose-phosphate 3-epimerase: BA022_13150.
14) D-Ribulose 5-phosphate => D-Ribulose 1,5-bisphosphate. Reaction R01523. No gene is listed for this step.

## Further reactions
(S)-Malate <=> Pyruvate + CO2. (S)-Malate + NADP+ <=> Pyruvate + CO2 + NADPH + H+ (R00216, EC 1.1.1.40). Catalysed by malate dehydrogenase (oxaloacetate-decarboxylating)(NADP+): BA022_09635, BA022_15075.

## Compounds on the reference map, across all species
H2O; CO2; Pyruvate; Oxaloacetate; L-Alanine; L-Aspartate; Phosphoenolpyruvate; D-Fructose 6-phosphate; Glycerone phosphate; D-Ribose 5-phosphate; D-Glyceraldehyde 3-phosphate; (S)-Malate; 3-Phospho-D-glycerate; D-Ribulose 5-phosphate; D-Xylulose 5-phosphate; 3-Phospho-D-glyceroyl phosphate; D-Erythrose 4-phosphate; D-Fructose 1,6-bisphosphate; Sedoheptulose 1,7-bisphosphate; D-Ribulose 1,5-bisphosphate; Sedoheptulose 7-phosphate

## Modules complete in this genome
CAM (Crassulacean acid metabolism), dark (M00168)

## Related pathways
Glycolysis / Gluconeogenesis; Phenylalanine, tyrosine and tryptophan biosynthesis; Glyoxylate and dicarboxylate metabolism; Other carbon fixation pathways
